Organism: Mycobacterium pseudokansasii. Proteins placed by automatic annotation (unreviewed entries).

Member: coproporphyrinogen III oxidase (coproporphyrin-forming) (EC 1.3.3.15). Genes: hemY (LAUMK142_02134, A0A498QQ03)
  coproporphyrinogen III + 3 O2 = coproporphyrin III + 3 H2O2 [RHEA:43436]
Member: coproporphyrin ferrochelatase (EC 4.99.1.9). Genes: hemH (LAUMK142_02505, A0A498QNB0)
  Fe-coproporphyrin III + 2 H(+) = coproporphyrin III + Fe(2+) [RHEA:49572]

Pathway: protoheme biosynthesis (porphyrin-containing compound metabolism) in Mycobacterium pseudokansasii.
